A KEGG organism pathway
Organism: Pyrobaculum sp. WP30 (Prokaryotes > Archaea > Thermoproteota > Pyrobaculum)
Genes are placed on KEGG's reference pathway by orthology. The organism may not use every step.

Reactions
* Oxaloacetate + Propanoyl-CoA <=> 2-Methylcitrate. 2-Methylcitrate + CoA <=> Propanoyl-CoA + Oxaloacetate + H2O (R00931, EC 2.3.3.5). Catalysed by 2-methylcitrate synthase: PYWP30_00758, PYWP30_01033.
* 2-Methylcitrate => (Z)-But-2-ene-1,2,3-tricarboxylate. 2-Methylcitrate <=> (Z)-But-2-ene-1,2,3-tricarboxylate + H2O (R04424, EC 4.2.1.79). Catalysed by 2-methylcitrate dehydratase: PYWP30_00772.
* (Z)-But-2-ene-1,2,3-tricarboxylate <=> (2S,3R)-3-Hydroxybutane-1,2,3-tricarboxylate. (2S,3R)-3-Hydroxybutane-1,2,3-tricarboxylate <=> (Z)-But-2-ene-1,2,3-tricarboxylate + H2O (R04425, EC 4.2.1.99). Catalysed by aconitate hydratase A / 2-methylisocitrate dehydratase: PYWP30_00634.
* (2S,3R)-3-Hydroxybutane-1,2,3-tricarboxylate <=> Succinate. (2S,3R)-3-Hydroxybutane-1,2,3-tricarboxylate <=> Pyruvate + Succinate (R00409, EC 4.1.3.30). Catalysed by methylisocitrate lyase: PYWP30_00771.
* Propanoyl-CoA <=> Propionyladenylate. Propionyladenylate + CoA <=> AMP + Propanoyl-CoA (R00926, EC 6.2.1.1). Catalysed by acetyl-CoA synthetase: PYWP30_01934, PYWP30_01983.
* Propionyladenylate <=> Propanoate. ATP + Propanoate <=> Diphosphate + Propionyladenylate (R01354, EC 6.2.1.1). Catalysed by acetyl-CoA synthetase: PYWP30_01934, PYWP30_01983.
* Propanoate <=> Propanoyl-CoA. ATP + Propanoate + CoA <=> ADP + Orthophosphate + Propanoyl-CoA (R00920, EC 6.2.1.13). Catalysed by acetate---CoA ligase (ADP-forming) subunit alpha: PYWP30_01766, PYWP30_01965; acetate---CoA ligase (ADP-forming) subunit beta: PYWP30_01767.
* Propanoyl-CoA => 2-Oxobutanoate. 2 Oxidized ferredoxin + 2-Oxobutanoate + CoA <=> 2 Reduced ferredoxin + Propanoyl-CoA + CO2 + 2 H+ (R01199, EC 1.2.7.1). Catalysed by pyruvate ferredoxin oxidoreductase alpha subunit: PYWP30_00203, PYWP30_01684, PYWP30_01917; pyruvate ferredoxin oxidoreductase beta subunit: PYWP30_00204, PYWP30_01685, PYWP30_01916; pyruvate ferredoxin oxidoreductase delta subunit: PYWP30_00202, PYWP30_01683; pyruvate ferredoxin oxidoreductase gamma subunit: PYWP30_00201, PYWP30_01682, PYWP30_01918.
* Propanoate <=> Propanoyl-CoA. Acetyl-CoA + Propanoate <=> Acetate + Propanoyl-CoA (R00928, EC 2.8.3.1). Catalysed by propionate CoA-transferase: PYWP30_01998.
* beta-Alanine <=> 3-Oxopropanoate. beta-Alanine + 2-Oxoglutarate <=> 3-Oxopropanoate + L-Glutamate (R00908, EC 2.6.1.19). Catalysed by 4-aminobutyrate aminotransferase: PYWP30_00805.
* Succinate <=> Succinyl-CoA. ATP + Succinate + CoA <=> ADP + Orthophosphate + Succinyl-CoA (R00405, EC 6.2.1.5). Catalysed by succinyl-CoA synthetase alpha subunit: PYWP30_01558; succinyl-CoA synthetase beta subunit: PYWP30_01557.
* (S)-Lactate <=> Lactoyl-CoA. Lactoyl-CoA + Propanoate <=> (S)-Lactate + Propanoyl-CoA (R01449, EC 2.8.3.1). Catalysed by propionate CoA-transferase: PYWP30_01998.

Compounds on the reference map, across all species
Acetyl-CoA; Succinate; Thiamin diphosphate; Malonyl-CoA; Succinyl-CoA; beta-Alanine; Propanoyl-CoA; 2-Oxobutanoate; Glycerone phosphate; Propanoate; (S)-Lactate; 3-Oxopropanoate; (S)-Lactaldehyde; Propanal; Acrylic acid; Methylglyoxal; Propane-1,2-diol; (S)-Methylmalonyl-CoA; Propynoate; Lactoyl-CoA; Propenoyl-CoA; 3-Hydroxypropanoate; (R)-Methylmalonyl-CoA; Methylmalonate; 2-Methylcitrate; beta-Alanyl-CoA; Propanoyl phosphate; (Z)-But-2-ene-1,2,3-tricarboxylate; (2S,3R)-3-Hydroxybutane-1,2,3-tricarboxylate; Hydroxyacetone; 3-Hydroxypropionyl-CoA; Propane-1-ol; Propionyladenylate; 2-Hydroxybutanoic acid; 3-Oxopropionyl-CoA; (S)-Methylmalonate semialdehyde; Enzyme N6-(lipoyl)lysine; Enzyme N6-(dihydrolipoyl)lysine; 2-(alpha-Hydroxypropyl)thiamine diphosphate; Enzyme N6-(S-propyldihydrolipoyl)lysine; 2-Methyl-trans-aconitate

This pathway is Propanoate metabolism - Pyrobaculum sp. WP30.
KEGG pathway pyw00640
Class: Metabolism > Carbohydrate metabolism

Modules complete in this genome
* Methylcitrate cycle (M00982)

Related pathways
* Glycolysis / Gluconeogenesis; Citrate cycle (TCA cycle); Glycine, serine and threonine metabolism; Cysteine and methionine metabolism; Valine, leucine and isoleucine degradation; beta-Alanine metabolism; Pyruvate metabolism; C5-Branched dibasic acid metabolism; Pantothenate and CoA biosynthesis
